Biotin metabolism - Eshraghiella crossota
KEGG pathway bcro00780
Organism: Eshraghiella crossota (Prokaryotes > Bacteria > Clostridia > Eshraghiella)
Projected from a reference pathway through KEGG orthologs, so not all of it need apply to this organism.
Class: Metabolism > Metabolism of cofactors and vitamins

[Pimeloyl-ACP biosynthesis, BioC-BioH pathway, malonyl-ACP => pimeloyl-ACP (module M00572, partly present)]
(1) Malonyl-[acyl-carrier protein] => Malonyl-[acp] methyl ester. Reaction R09543. No gene is listed for this step.
(2) Malonyl-[acp] methyl ester => 3-Ketoglutaryl-[acp] methyl ester. Malonyl-[acp] methyl ester + Malonyl-[acyl-carrier protein] <=> 3-Ketoglutaryl-[acp] methyl ester + CO2 + Acyl-carrier protein (R10115, EC 2.3.1.179). Catalysed by 3-oxoacyl-[acyl-carrier-protein] synthase II: fabF (NQ527_03830).
(3) 3-Ketoglutaryl-[acp] methyl ester => 3-Hydroxyglutaryl-[acp] methyl ester. 3-Ketoglutaryl-[acp] methyl ester + NADPH + H+ <=> 3-Hydroxyglutaryl-[acp] methyl ester + NADP+ (R10116, EC 1.1.1.100). Catalysed by 3-oxoacyl-[acyl-carrier protein] reductase: NQ527_01055, fabG (NQ527_04490), NQ527_10395.
(4) 3-Hydroxyglutaryl-[acp] methyl ester => Enoylglutaryl-[acp] methyl ester. 3-Hydroxyglutaryl-[acp] methyl ester <=> Enoylglutaryl-[acp] methyl ester + H2O (R10117, EC 4.2.1.59). Catalysed by 3-hydroxyacyl-[acyl-carrier-protein] dehydratase: fabZ (NQ527_11685).
(5) Enoylglutaryl-[acp] methyl ester => Glutaryl-[acp] methyl ester. Reaction R10118. No gene is listed for this step.
(6) Glutaryl-[acp] methyl ester => 3-Ketopimeloyl-[acp] methyl ester. Glutaryl-[acp] methyl ester + Malonyl-[acyl-carrier protein] <=> 3-Ketopimeloyl-[acp] methyl ester + CO2 + Acyl-carrier protein (R10119, EC 2.3.1.179). Catalysed by 3-oxoacyl-[acyl-carrier-protein] synthase II: fabF.
(7) 3-Ketopimeloyl-[acp] methyl ester => 3-Hydroxypimeloyl-[acp] methyl ester. 3-Ketopimeloyl-[acp] methyl ester + NADPH + H+ <=> 3-Hydroxypimeloyl-[acp] methyl ester + NADP+ (R10120, EC 1.1.1.100). Catalysed by 3-oxoacyl-[acyl-carrier protein] reductase: NQ527_01055, fabG, NQ527_10395.
(8) 3-Hydroxypimeloyl-[acp] methyl ester => Enoylpimeloyl-[acp] methyl ester. 3-Hydroxypimeloyl-[acp] methyl ester <=> Enoylpimeloyl-[acp] methyl ester + H2O (R10121, EC 4.2.1.59). Catalysed by 3-hydroxyacyl-[acyl-carrier-protein] dehydratase: fabZ.
(9) Enoylpimeloyl-[acp] methyl ester => Pimeloyl-[acyl-carrier protein] methyl ester. Reaction R10122. No gene is listed for this step.
(10) Pimeloyl-[acyl-carrier protein] methyl ester => Pimeloyl-[acyl-carrier protein]. Reaction R09725. No gene is listed for this step.

[Further reactions]
- Dethiobiotin => Biotin. Dethiobiotin + Sulfur donor + 2 S-Adenosyl-L-methionine + 2 e- + 2 H+ <=> Biotin + 2 L-Methionine + 2 5'-Deoxyadenosine (R01078, EC 2.8.1.6). Catalysed by biotin synthase: bioB (NQ527_07985).
- Biotin => Biotinyl-5'-AMP. ATP + Biotin <=> Diphosphate + Biotinyl-5'-AMP (R01074, EC 6.3.4.15). Catalysed by BirA family transcriptional regulator, biotin operon repressor / biotin---[acetyl-CoA-carboxylase] ligase: NQ527_02735.
- Biotinyl-5'-AMP => Holo-[carboxylase]. Biotinyl-5'-AMP + Apo-[carboxylase] <=> AMP + Holo-[carboxylase] (R05145, EC 6.3.4.15). Catalysed by BirA family transcriptional regulator, biotin operon repressor / biotin---[acetyl-CoA-carboxylase] ligase: NQ527_02735.
